Organism: Phenylobacterium deserti. Proteins placed by automatic annotation (unreviewed entries).

Sub-pathway: FAD from FMN
Step 1 of 1: FAD synthase (EC 2.7.7.2); riboflavin kinase (EC 2.7.1.26). Genes: DJ018_06760 (A0A328ARN6)
  FMN + ATP + H(+) = FAD + diphosphate [RHEA:17237]
  riboflavin + ATP = FMN + ADP + H(+) [RHEA:14357]

Pathway: FAD biosynthesis (cofactor biosynthesis) in Phenylobacterium deserti.
